RNA processing > organelle machinery > RNA modification > C-to-U RNA editing > PPR-type RNA editing factor activities > RNA editing factor (MEF13)
Lonicera japonica, MapMan bin assignment (PLAZA 5.0)

Identifier: 16.11.3.3.4.11
Parent bin: RNA processing > organelle machinery > RNA modification > C-to-U RNA editing > PPR-type RNA editing factor activities

Genes assigned to this bin (1):
- Lj6C58T5
